Taurine and hypotaurine metabolism in unclassified Alistipes (metagenomic species pangenome msp_1841)
Subsystem of Gut microbiome atlas model msp_1841, a genome-scale metabolic model of unclassified Alistipes (metagenomic species pangenome msp_1841). It holds 3 reactions.
The model file names no subsystems; reactions are grouped by the subsystem or pathway that their identifiers have in BiGG, VMH, KEGG or MetaCyc, so a group may be only a fragment of its pathway.

1. ATP:acetate phosphotransferase (rxn00225), EC 2.7.2.1, 2.7.2.15
   ADP + Acetylphosphate → ATP + Acetate + H+  (cytosol)

2. 3-Sulfoalanine carboxy-lyase (rxn01231), EC 4.1.1.15, 4.1.1.29
   H+ + L-Cysteate → CO2 + Taurine  (cytosol)

3. 3-Sulfino-L-alanine carboxy-lyase (rxn01784), EC 4.1.1.15, 4.1.1.29
   H+ + 3-Sulfinoalanine → CO2 + Hypotaurine  (cytosol)